Phenylalanine, tyrosine and tryptophan biosynthesis in Enterobacter quasiroggenkampii
Subsystem of 2497436.3 (emmamglass/ProbioticsAndWomensHealth), a genome-scale metabolic model of Enterobacter quasiroggenkampii. It holds 22 reactions and 38 genes.
The model file names no subsystems; reactions are grouped by the subsystem or pathway that their identifiers have in BiGG, VMH, KEGG or MetaCyc, so a group may be only a fragment of its pathway.
Gene identifiers with a prefix, such as ern:BFV67_16725, appear to be sequence matches in KEGG and can belong to other species.

1. L-Arogenate hydro-lyase (decarboxylating) (rxn19253_c), EC 4.2.1.51, 4.2.1.91
   H+ + Pretyrosine -> H2O + CO2 + L-Phenylalanine  (cytosol)
   Genes: ern:BFV67_16725 or ful:C4N20_13790 or vfi:VF_1270 or vsa:VSAL_I1534 or bra:BRADO3810 or rhz:RHPLAN_60260 or pau:PA14_19140 or mdx:BTO20_16995 or peg:E5R92_00700 or yal:AT01_3326 or lne:FZC33_18180 or bbet:F8237_32535 or vcc:FAZ90_06410

2. ATP:shikimate 3-phosphotransferase (rxn38710_c), EC 2.7.1.71
   Shikimate + ATP <-> 3-phosphoshikimate + ADP + H+  (cytosol)
   Genes: enl:A3UG_21125 or ern:BFV67_04450

3. 3-Phosphoshikimate 1-Carboxyvinyltransferase (rxn33166_c), EC 2.5.1.19
   Phosphoenolpyruvate + 3-phosphoshikimate -> 5-O--1-Carboxyvinyl-3-phosphoshikimate + Phosphate  (cytosol)
   Genes: ecls:LI67_008375

4. Chorismate Synthase (rxn32460_c), EC 4.2.3.5
   5-O--1-Carboxyvinyl-3-phosphoshikimate -> Phosphate + Chorismate  (cytosol)
   Genes: clap:NCTC11466_01257 or ern:BFV67_15575 or brv:CFK39_00005

5. Chorismate Mutase (rxn33299_c), EC 5.4.99.5
   Chorismate -> Prephenate  (cytosol)
   Genes: ern:BFV67_16725 or ern:BFV67_16735

6. Prephenate Dehydratase (rxn33346_c), EC 4.2.1.51, 4.2.1.91
   Prephenate + H+ -> Phenylpyruvate + H2O + CO2  (cytosol)
   Genes: ern:BFV67_16725 or ful:C4N20_13790 or vfi:VF_1270 or vsa:VSAL_I1534 or bra:BRADO3810 or rhz:RHPLAN_60260 or pau:PA14_19140 or mdx:BTO20_16995 or peg:E5R92_00700 or yal:AT01_3326 or lne:FZC33_18180 or bbet:F8237_32535 or vcc:FAZ90_06410

7. Prephenate Dehydrogenase (rxn33078_c), EC 1.3.1.12
   NAD + Prephenate -> NADH + CO2 + p-hydroxyphenylpyruvate  (cytosol)
   Genes: ern:BFV67_16735

8. L-arogenate:2-oxoglutarate aminotransferase (rxn37694_c), EC 2.6.1.57, 2.6.1.78
   Oxaloacetate + Pretyrosine <-> L-Aspartate + Prephenate  (cytosol)
   Genes: lni:CWR52_10935

9. ANS (rxn38043_c), EC 4.1.3.27
   L-Glutamine + Chorismate -> Pyruvate + L-Glutamate + H+ + Anthranilate  (cytosol)
   Genes: ern:BFV67_11965 or ecls:LI67_013325

10. ANPRT (rxn38274_c), EC 2.4.2.18
   Anthranilate + PRPP -> PPi + H+ + N-5-phosphoribosyl-anthranilate  (cytosol)
   Genes: daa:AKL17_1428 or reh:H16_A0356 or ern:BFV67_11965

11. Pra Isomerase (rxn28082_c), EC 5.3.1.24
   N-5-phosphoribosyl-anthranilate <-> 1-(2-carboxyphenylamino)-1-deoxyribulose 5-phosphate  (cytosol)
   Genes: ern:BFV67_11970

12. 1-(2-Carboxyphenylamino)-1-deoxy-D-ribulose-5-phosphate (rxn33706_c), EC 4.1.1.48
   1-(2-carboxyphenylamino)-1-deoxyribulose 5-phosphate + H+ -> H2O + CO2 + Indoleglycerol phosphate  (cytosol)
   Genes: ern:BFV67_11970

13. (1S,2R)-1-C-(Indol-3-Yl)Glycerol 3-Phosphate D-Glyceraldehyde-3-Phosphate-Lyase (rxn33281_c), EC 4.1.2.8, 4.2.1.20
   Indoleglycerol phosphate <-> indol + Glyceraldehyde3-phosphate  (cytosol)
   Genes: eau:DI57_06455 or echg:FY206_13800

14. L-Serine hydro-lyase (adding indoleglycerol-phosphate) (rxn30979_c), EC 4.2.1.122, 4.2.1.20
   L-Serine + indol -> L-Tryptophan + H2O  (cytosol)
   Genes: eau:DI57_06455 or echg:FY206_13800

15. Chorismate Pyruvate-Lyase (Amino-Accepting; Anthranilate-Forming) (rxn32242_c), EC 4.1.3.27
   NH3 + Chorismate -> H2O + Pyruvate + H+ + Anthranilate  (cytosol)
   Genes: ern:BFV67_11965 or ecls:LI67_013325

16. 2-amino-3,7-dideoxy-D-threo-hept-6-ulosonate synthase (rxn15748_c), EC 2.2.1.-, 2.2.1.10, 4.1.2.-
   L-Aspartate4-semialdehyde + 6-deoxy-5-ketofructose 1-phosphate <-> Hydroxypyruvaldehyde phosphate + 2-Amino-3,7-dideoxy-D-threo-hept-6-ulosonic acid  (cytosol)
   Genes: dov:DSCO28_33870

17. Shikimate 5-Dehydrogenase (rxn27110_c), EC 1.1.1.25, 1.1.1.282
   NADP + Shikimate <-> 3-Dehydroshikimate + NADPH + H+  (cytosol)
   Genes: ptp:RCA23_c30470 or ern:BFV67_19985

18. 3-DEHYDROQUINATE-DEHYDRATASE-RXN (rxn30580_c), EC 4.2.1.10
   5-Dehydroquinate <-> H2O + 3-Dehydroshikimate  (cytosol)
   Genes: lni:CWR52_14820

19. Shikimate:Pyrroloquinoline-Quinone 3-Oxidoreductase (rxn01742_c), EC 1.1.5.8, 1.1.99.25
   Pyrroloquinoline-quinone + Shikimate -> PQQH2 + 3-Dehydroshikimate  (cytosol)
   Genes: lni:CWR52_01425

20. Quinate:Pyrroloquinoline-Quinone 3-Oxidoreductase (rxn01364_c), EC 1.1.5.8, 1.1.99.25
   Quinate + Pyrroloquinoline-quinone -> 5-Dehydroquinate + PQQH2  (cytosol)
   Genes: lni:CWR52_01425

21. Dahpsyn-Rxn.N (rxn38069_c), EC 2.5.1.54, 4.1.2.15
   H2O + Phosphoenolpyruvate + D-Erythrose4-phosphate -> DAHP + Phosphate  (cytosol)
   Genes: paeu:BN889_07171 or ern:BFV67_08785 or ern:BFV67_06175 or lni:CWR52_18055

22. 3-Dehydroquinate-Synthase-Rxn.D (rxn32559_c), EC 4.2.3.4
   DAHP -> Phosphate + 5-Dehydroquinate  (cytosol)
   Genes: ecls:LI67_022470